L-histidine biosynthesis in Bradyrhizobium ivorense

Class: Amino-acid biosynthesis. Proteins placed by automatic annotation (unreviewed entries).

Sub-pathway: L-histidine from 5-phospho-alpha-D-ribose 1-diphosphate
Step 1 of 9: ATP phosphoribosyltransferase (EC 2.4.2.17). Genes: hisG (CI1B_68830, A0A508TRM6)
  1-(5-phospho-beta-D-ribosyl)-ATP + diphosphate = 5-phospho-alpha-D-ribose 1-diphosphate + ATP [RHEA:18473]
Step 2 of 9: phosphoribosyl-ATP diphosphatase (EC 3.6.1.31). Genes: hisE_2 (CI1B_48260, A0A508TF80), hisE_1 (CI1B_38520, A0A508TFR3)
  1-(5-phospho-beta-D-ribosyl)-ATP + H2O = 1-(5-phospho-beta-D-ribosyl)-5'-AMP + diphosphate + H(+) [RHEA:22828]
Step 3 of 9: phosphoribosyl-AMP cyclohydrolase (EC 3.5.4.19); phosphoribosyl-ATP diphosphatase (EC 3.6.1.31). Genes: hisI (CI1B_09490, A0A508SVP1)
  1-(5-phospho-beta-D-ribosyl)-5'-AMP + H2O = 1-(5-phospho-beta-D-ribosyl)-5-[(5-phospho-beta-D-ribosylamino)methylideneamino]imidazole-4-carboxamide [RHEA:20049]
  1-(5-phospho-beta-D-ribosyl)-ATP + H2O = 1-(5-phospho-beta-D-ribosyl)-5'-AMP + diphosphate + H(+) [RHEA:22828]
Step 4 of 9: 1-(5-phosphoribosyl)-5-[(5-phosphoribosylamino)methylideneamino]imidazole-4-carboxamide isomerase (EC 5.3.1.16). Genes: hisA (CI1B_38540, A0A508TCZ0)
  1-(5-phospho-beta-D-ribosyl)-5-[(5-phospho-beta-D-ribosylamino)methylideneamino]imidazole-4-carboxamide = 5-[(5-phospho-1-deoxy-D-ribulos-1-ylimino)methylamino]-1-(5-phospho-beta-D-ribosyl)imidazole-4-carboxamide [RHEA:15469]
Step 5 of 9: imidazole glycerol-phosphate synthase (EC 4.3.2.10). Genes: hisF_1 (CI1B_38530, A0A508TBH2), hisF_2 (CI1B_66280, A0A508TQW8)
  5-[(5-phospho-1-deoxy-D-ribulos-1-ylimino)methylamino]-1-(5-phospho-beta-D-ribosyl)imidazole-4-carboxamide + L-glutamine = D-erythro-1-(imidazol-4-yl)glycerol 3-phosphate + 5-amino-1-(5-phospho-beta-D-ribosyl)imidazole-4-carboxamide + L-glutamate + H(+) [RHEA:24793]
Step 5 of 9: imidazole glycerol-phosphate synthase (EC 4.3.2.10); glutaminase (EC 3.5.1.2). Genes: hisH_1 (CI1B_38550, A0A508TCW1), hisH_2 (CI1B_66270, A0A508TQH5)
  5-[(5-phospho-1-deoxy-D-ribulos-1-ylimino)methylamino]-1-(5-phospho-beta-D-ribosyl)imidazole-4-carboxamide + L-glutamine = D-erythro-1-(imidazol-4-yl)glycerol 3-phosphate + 5-amino-1-(5-phospho-beta-D-ribosyl)imidazole-4-carboxamide + L-glutamate + H(+) [RHEA:24793]
  L-glutamine + H2O = L-glutamate + NH4(+) [RHEA:15889]
Step 6 of 9: imidazoleglycerol-phosphate dehydratase (EC 4.2.1.19). Genes: hisB (CI1B_38570, A0A508TAY0)
  D-erythro-1-(imidazol-4-yl)glycerol 3-phosphate = 3-(imidazol-4-yl)-2-oxopropyl phosphate + H2O [RHEA:11040]
Step 7 of 9: histidinol-phosphate transaminase (EC 2.6.1.9). Genes: hisC_1 (CI1B_13490, A0A508SVY1), hisC_2 (CI1B_75820, A0A508TWT3)
  L-histidinol phosphate + 2-oxoglutarate = 3-(imidazol-4-yl)-2-oxopropyl phosphate + L-glutamate [RHEA:23744]
Step 9 of 9: histidinol dehydrogenase (EC 1.1.1.23). Genes: hisD (CI1B_49330, A0A508TGG1)
  L-histidinol + 2 NAD(+) + H2O = L-histidine + 2 NADH + 3 H(+) [RHEA:20641]
